A KEGG organism pathway
Organism: Bacillus freudenreichii (Prokaryotes > Bacteria > Bacilli > Bacillus)
Genes are placed on KEGG's reference pathway by orthology. The organism may not use every step.

## Reactions
* 3-[(3aS,4S,5R,7aS)-5-Hydroxy-7a-methyl-1-oxooctahydro-1H-inden-4-yl]-3-oxopropanoyl-CoA => Acetyl-CoA + (3aS,4S,5R,7aS)-5-Hydroxy-7a-methyl-1-oxooctahydro-1H-indene-4-carboxyl-CoA. 3-[(3aS,4S,5R,7aS)-5-Hydroxy-7a-methyl-1-oxooctahydro-1H-inden-4-yl]-3-oxopropanoyl-CoA + CoA <=> (3aS,4S,5R,7aS)-5-Hydroxy-7a-methyl-1-oxooctahydro-1H-indene-4-carboxyl-CoA + Acetyl-CoA (R13479, EC 2.3.1.16). Catalysed by acetyl-CoA acyltransferase: fadA_1 (NCTC4823_00032), fadA_2 (NCTC4823_01057).
* 9-Carboxy-6-methyl-3,7-dioxononanoyl-CoA => Acetyl-CoA + 7-Carboxy-4-methyl-5-oxoheptanoyl-CoA. 9-Carboxy-6-methyl-3,7-dioxononanoyl-CoA + CoA <=> 7-Carboxy-4-methyl-5-oxoheptanoyl-CoA + Acetyl-CoA (R13483, EC 2.3.1.16). Catalysed by acetyl-CoA acyltransferase: fadA_1, fadA_2.
* 3,24-Dioxocholest-4-en-26-oyl-CoA => Propanoyl-CoA + 3-Oxochol-4-en-24-oyl-CoA. 3,24-Dioxocholest-4-en-26-oyl-CoA + CoA <=> 3-Oxochol-4-en-24-oyl-CoA + Propanoyl-CoA (R13467, EC 2.3.1.16). Catalysed by acetyl-CoA acyltransferase: fadA_1, fadA_2.
* 3,22-Dioxochol-4-en-24-oyl-CoA => Acetyl-CoA + 3-Oxopregnene-20-carboxyl-CoA. 3,22-Dioxochol-4-en-24-oyl-CoA + CoA <=> 3-Oxopregnene-20-carboxyl-CoA + Acetyl-CoA (R13471, EC 2.3.1.16). Catalysed by acetyl-CoA acyltransferase: fadA_1, fadA_2.

This pathway is Steroid degradation - Bacillus freudenreichii.
KEGG pathway bfd00984
Class: Metabolism > Xenobiotics biodegradation and metabolism
